Protein modification > methylation > glutamate O-carboxy-methyltransferase
Zea mays, MapMan bin assignment (PLAZA 5.0)

Identifier: 18.10.1
Parent bin: Protein modification > methylation

Genes assigned to this bin (1):
- LOC103641291 (O-methyltransferase MdmC)
